Coenzyme A biosynthesis in Tessaracoccus defluvii

Class: Cofactor biosynthesis. Proteins placed by automatic annotation (unreviewed entries).

Sub-pathway: CoA from (R)-pantothenate
Step 1 of 5: pantothenate kinase (EC 2.7.1.33). Genes: coaA (H9L22_09190, A0A7H0HA09)
  (R)-pantothenate + ATP = (R)-4'-phosphopantothenate + ADP + H(+) [RHEA:16373]
Step 4 of 5: pantetheine-phosphate adenylyltransferase (EC 2.7.7.3). Genes: coaD (H9L22_07650, A0A7H0H9C8)
  (R)-4'-phosphopantetheine + ATP + H(+) = 3'-dephospho-CoA + diphosphate [RHEA:19801]
Step 5 of 5: dephospho-CoA kinase (EC 2.7.1.24). Genes: coaE (H9L22_06715, A0A7H0H8Y9)
  3'-dephospho-CoA + ATP = ADP + CoA + H(+) [RHEA:18245]
